# Lysosome - Lachancea thermotolerans
KEGG pathway lth04142
Organism: Lachancea thermotolerans (Eukaryotes > Fungi > Ascomycetes > Saccharomycetes)
Genes are placed on KEGG's reference pathway by orthology. The organism may not use every step.
Class: Cellular Processes > Transport and catabolism

[Genes]
* KLTH0G01892g: clathrin heavy chain [K04646]
* KLTH0E14674g: KLTH0E14674p [K11824]
* KLTH0B02706g: KLTH0B02706p [K11825]
* KLTH0F06534g: KLTH0F06534p [K11826]
* KLTH0C02706g: KLTH0C02706p [K11827]
* KLTH0H04554g: KLTH0H04554p [K12396]
* KLTH0B08888g: KLTH0B08888p [K12397]
* KLTH0D06556g: KLTH0D06556p [K12398]
* KLTH0B03740g: KLTH0B03740p [K12399]
* KLTH0F11748g: KLTH0F11748p [K10089]
* KLTH0C05610g: KLTH0C05610p [K12391]
* KLTH0D04444g: KLTH0D04444p [K12392]
* KLTH0F12584g: KLTH0F12584p [K12393]
* KLTH0H11770g: KLTH0H11770p [K12394]
* KLTH0F16456g: ubiquitin-binding protein [K12404]
* KLTH0H10626g: amino acid transporter YHC3 [K12389]
* KLTH0G05390g: retromer subunit VPS29 [K18467]
* KLTH0F05148g: retromer subunit VPS35 [K18468]
* KLTH0H10450g: retromer subunit PEP8 [K18466]
* KLTH0C11132g: Rab family GTPase YPT7 [K07897; EC 3.6.5.2]
* KLTH0H02398g: H(+)-transporting V1 sector ATPase subunit A [K02145; EC 7.1.2.2]
* KLTH0F11506g: H(+)-transporting V1 sector ATPase subunit B [K02147]
* KLTH0C01386g: H(+)-transporting V1 sector ATPase subunit C [K02148]
* KLTH0G03498g: H(+)-transporting V1 sector ATPase subunit D [K02149]
* KLTH0D01958g: H(+)-transporting V1 sector ATPase subunit E [K02150]
* KLTH0H08932g: H(+)-transporting V1 sector ATPase subunit F [K02151]
* KLTH0G06314g: H(+)-transporting V1 sector ATPase subunit G [K02152]
* KLTH0F07766g: H(+)-transporting V1 sector ATPase subunit H [K02144]
* KLTH0B04268g: H(+)-transporting V0 sector ATPase subunit A [K02154]
* KLTH0D12210g: H(+)-transporting V0 sector ATPase subunit A [K02154]
* KLTH0G07062g: H(+)-transporting V0 sector ATPase subunit c'' [K03661]
* KLTH0H03124g: H(+)-transporting V0 sector ATPase subunit c' [K02155]
* KLTH0H14498g: H(+)-transporting V0 sector ATPase subunit C [K02155]
* KLTH0D16610g: H(+)-transporting V0 sector ATPase subunit D [K02146]
* KLTH0H14256g: KLTH0H14256p [K24155]
* KLTH0G05654g: KLTH0G05654p [K07955]
* KLTH0E04312g: tethering complex subunit PEP5 [K20179]
* KLTH0E11462g: tethering complex subunit VPS16 [K20180]
* KLTH0G11374g: tethering complex subunit PEP3 [K20181]
* KLTH0D14564g: tethering complex ATP-binding subunit VPS33 [K20182]
* KLTH0D14938g: KLTH0D14938p [K20183]
* KLTH0H07194g: KLTH0H07194p [K20184]
* KLTH0C02486g: phosphatidylinositol kinase-related protein kinase TOR1 [K07203; EC 2.7.11.1]
* KLTH0B08800g: ubiquitin-binding TORC1 subunit KOG1 [K07204]
* KLTH0H12122g: TOR complex subunit LST8 [K08266]
* KLTH0E05456g: KLTH0E05456p [K11137]
* KLTH0D07106g: KLTH0D07106p [K20403]
* KLTH0F06952g: Rag GTPase GTR1 [K16185]
* KLTH0D03740g: KLTH0D03740p [K16186]
* KLTH0F19536g: phosphatidylinositol-3,5-bisphosphate 5-phosphatase [K22913; EC 3.1.3.-]
* KLTH0H12804g: 1-phosphatidylinositol-3-phosphate 5-kinase [K00921; EC 2.7.1.150]
* KLTH0A02332g: sphingolipid transporter [K12385]
* KLTH0E05764g: membrane morphogenesis protein VPS13 [K19525]
* KLTH0E16148g: KLTH0E16148p [K20456]
* KLTH0H14938g: oxysterol-binding protein related protein OSH3 [K20463]
* KLTH0D02288g: nucleoside transmembrane transporter FUN26 [K15014]
* KLTH0D09042g: KLTH0D09042p [K14209]
* KLTH0G07502g: KLTH0G07502p [K14209]
* KLTH0A06886g: cystinosin-like protein ERS1 [K12386]
* KLTH0B09328g: carboxypeptidase C PRC1 [K13289; EC 3.4.16.5]
* KLTH0G15950g: carboxypeptidase C [K13289; EC 3.4.16.5]
* KLTH0D04334g: sterol esterase [K01052; EC 3.1.1.13]
* KLTH0H04840g: KLTH0H04840p [K01052; EC 3.1.1.13]
* KLTH0E00638g: KLTH0E00638p [K12350; EC 3.1.4.12]
